PRPP biosynthesis I

Organism: Prunus avium
Source: Plant Reactome R-PAV-1119278

Inferred computationally, by protein orthology, from the curated rice pathway; names of forms and residue numbers follow that pathway's proteins.

Part of: Nucleotide metabolism

Steps:

1. ribose-phosphate diphosphokinase
Equation: ATP + R5P => AMP + PRPP
Compartment: cytosol
Enzyme or catalyst: ribose phosphate diphosphokinase, ribose phosphate diphosphokinase activity (EC 2.7.6.1)
Where:
  R5P = D-ribofuranose 5-phosphate(2-)
  PRPP = 5-O-phosphonato-alpha-D-ribofuranosyl diphosphate(5-)
  ribose phosphate diphosphokinase = any of LOC110773363, LOC110757403, LOC110754884

Participating genes (3): LOC110754884, LOC110757403, LOC110773363